Methylglyoxal degradation in Drosophila hydei

Class: Secondary metabolite metabolism. Proteins placed by automatic annotation (unreviewed entries).

Sub-pathway: (R)-lactate from methylglyoxal
Step 1 of 2: lactoylglutathione lyase (EC 4.4.1.5). Genes: LOC111597046 (A0A6J1LJA7)
  (R)-S-lactoylglutathione = methylglyoxal + glutathione [RHEA:19069]
